One subsystem of AGORA2 Slackia piriformis YIT 12062, a genome-scale metabolic model of Slackia piriformis YIT 12062, version 2.01: 14 reactions and 13 genes.

1. acetylornithine transaminase, EC 2.6.1.11
   N(2)-acetyl-L-ornithine + 2-Oxoglutarate <=> 2-acetamido-5-oxopentanoate + L-glutamate  (cytosol)
   Genes: 742818.3.1506_7.peg

2. glutamate 5-kinase, EC 2.7.2.11
   ATP + L-glutamate => ADP + L-Glutamate 5-phosphate  (cytosol)
   Genes: 742818.3.1068.peg

3. Glutamate-5-semialdehyde dehydrogenase, reversible, EC 1.2.1.41
   L-Glutamate 5-phosphate + H+ + NADPH <=> L-Glutamate 5-semialdehyde + NADP+ + phosphate  (cytosol)
   Genes: 742818.3.1067.peg

4. Arginine deiminase, EC 3.5.3.6
   L-arginine + H2O => L-citrulline + Ammonium  (cytosol)
   Genes: g.27488.CDS.1376 or g.27488.CDS.1376

5. Carbamate kinase
   ATP + CO2 + Ammonium => ADP + Carbamoyl phosphate + 2 H+  (cytosol)
   Genes: g.27488.CDS.1538

6. N-acetylornithine carbamoyltransferase, EC 2.1.3.9
   N(2)-acetyl-L-ornithine + Carbamoyl phosphate => N-Acetyl-L-citrulline + phosphate  (cytosol)
   Genes: 742818.3.peg.1437

7. L-Erythro-4-Hydroxyglutamate:2-Oxoglutarate Aminotransferase, EC 2.6.1.1
   2-Oxoglutarate + erythro-4-hydroxy-L-glutamate(1-) => 4-hydroxy-2-oxoglutarate(2-) + L-glutamate  (cytosol)
   Genes: g.27488.CDS.1122 or g.27488.CDS.527 or g.27488.CDS.1668

8. gamma-glutamyl-gamma aminobutyric acid dehydrogenase, EC 1.2.1.-
   gamma-glutamyl-gamma-butyraldehyde + H2O + NADP+ <=> gamma-glutamyl-gamma aminobutyric acid + 2 H+ + NADPH  (cytosol)
   Genes: g.27488.CDS.218

9. Gamma-glutamyl-gamma aminobutyric acid dehydrogenase, NAD, EC 1.2.1.-
   gamma-glutamyl-gamma-butyraldehyde + H2O + NAD+ <=> gamma-glutamyl-gamma aminobutyric acid + 2 H+ + NADH  (cytosol)
   Genes: g.27488.CDS.218

10. methylthioadenosine nucleosidase, EC 3.2.2.16
   5-Methylthioadenosine + H2O => 5-Methylthio-D-ribose + Adenine  (cytosol)
   Genes: g.27488.CDS.1400 and g.27488.CDS.1400

11. ornithine transaminase, EC 2.6.1.13
   2-Oxoglutarate + Ornithine => L-Glutamate 5-semialdehyde + L-glutamate  (cytosol)

12. L-ProlineNADP+ 5-oxidoreductase, EC 1.5.1.2
   NADP+ + L-proline <=> 1-Pyrroline-5-carboxylate + 2 H+ + NADPH  (cytosol)
   Genes: 742818.3.peg.426

13. L-ProlineNAD+ 5-Oxidoreductase, EC 1.5.1.2, 1.5.99.8
   NAD+ + L-proline => 1-Pyrroline-5-carboxylate + 2 H+ + NADH  (cytosol)
   Genes: g.27488.CDS.95

14. Succinylarginine dihydrolase, EC 2.6.1.69
   2 H2O + 2 H+ + N2-Succinyl-L-arginine => CO2 + 2 Ammonium + N2-Succinyl-L-ornithine  (cytosol)
   Genes: g.27488.CDS.1376

Genes: 742818.3.peg.1437, 742818.3.1506_7.peg, g.27488.CDS.1376, g.27488.CDS.1538, g.27488.CDS.1122, g.27488.CDS.527, g.27488.CDS.1668, 742818.3.1067.peg, g.27488.CDS.218, 742818.3.1068.peg, g.27488.CDS.1400, 742818.3.peg.426, g.27488.CDS.95

Subsystem: Arginine and proline metabolism